# Xylene degradation - Luteibacter rhizovicinus DSM 16549
KEGG pathway lrz00622
Organism: Luteibacter rhizovicinus DSM 16549 (Prokaryotes > Bacteria > other Gammaproteobacteria > Luteibacter)
The steps and any description are KEGG's general ones. This genome's genes are matched to them by orthology.
Class: Metabolism > Xenobiotics biodegradation and metabolism

[Reactions]
- 2-Hydroxy-5-methyl-cis,cis-muconic semialdehyde => 2-Hydroxy-5-methyl-cis,cis-muconate. 2-Hydroxy-5-methyl-cis,cis-muconic semialdehyde + NAD+ + H2O <=> 2-Hydroxy-5-methyl-cis,cis-muconate + NADH + H+ (R05353, EC 1.2.1.85). Catalysed by aminomuconate-semialdehyde/2-hydroxymuconate-6-semialdehyde dehydrogenase: BJI69_00885.
- 2-Hydroxy-5-methyl-cis,cis-muconate <=> 2-Oxo-5-methyl-cis-muconate (R05389, EC 5.3.2.6). Catalysed by 4-oxalocrotonate tautomerase: BJI69_15335.
